brassinosteroid biosynthesis II

Organism: Arabidopsis halleri
Source: AhalleriCyc enzyme list, placed on PMN pathways by enzyme name (computationally predicted pathway/genome database)

Identifier: PWY-2582
Synonyms: brassinosteroid biosynthesis - C-22 oxidation branch
Pathway class: Brassinosteroid Biosynthesis
Part of: superpathway of C28 brassinosteroid biosynthesis
Linked pathways: 6-deoxotyphasterol -> brassinosteroid biosynthesis I
Evidence in the reference record: experimental
References: PMID 10377996, 12376657, 17138693

Summary (from the reference record of this pathway):
Brassinosteroids are steroidal hormones that regulate the growth and development of plants. Brassinosteroids are C27, C28 and C29 steroids depending on their C-24 alkyl substituents. More than 50 free, naturally occurring brassinosteroids have been identified in plants, of which brassinolide (BL) is the most biologically active C28, and together with its C28 congeners, is distributed widely in the plant kingdom [PMID 15012241]. The biosynthesis pathway of brassinolide was initially elucidated using cultured Catharanthus roseus cells. Extensive metabolic studies suggested parallel-branched brassinolide pathways, namely the early and late C-6 oxidation pathways [PMID 14502988]. It has been proposed that the late C-6 oxidation pathway plays a predominant role in the light, whereas the early C-6 oxidation pathway is dominant in the dark (see brassinosteroid biosynthesis I) [PMID 10982435]. Recent studies suggest that there is a crosstalk between these parallel pathways, implying that they are not totally autonomous. The operation of an early C-22 oxidation branch of the brassinosteroid biosynthetic pathway has also been demonstrated [PMID 12376657]. The existence of this alternative biosynthesis branch has been postulated from the study of the Arabidopsis thaliana sax1 and det2 mutants. This novel bypass pathway is composed of C22-hydroxylated compounds. The sax1 phenotype could be rescued by application of synthetic 22α-hydroxy-campest-4-en-3-one and 22α-hydroxy-5α-campestan-3-one. These compounds have since been detected in planta [PMID 12376657, 11489171]. This C22α-hydroxy pathway seems to be active in the dark as, under those conditions, its compounds can also phenotypically restore dwf4 and det2 [PMID 10377996]. The Arabidopsis DWF4 which encodes a CYP90B1 monooxygenase was subsequently cloned. In vitro kinetic analysis showed that the Km value for campesterol was 9 times lower than that for campestanol, and that the catalytic efficiency (Kcat/Km) for campesterol was 325 times higher than that for campestanol [PMID 16460510]. In Arabidopsis seedlings, the concentration of campesterol was found to be 58 times higher than that of campestanol. Taken together it suggests that campesterol is the major substrate of CYP90B1 and that the C-22 hydroxylation branch is the main route of brassinosteroid biosynthesis in plants (at least in Arabidopsis) [PMID 16460510]. Additional shortcuts by C-23 hydroxylation have also been detected recently [PMID 17138693].

Reactions in order:
1. campesterol => campest-4-en-3β-ol (EC 5.3.3.1; RXN-709)
   no enzyme is linked to this step in the database
2. campest-4-en-3β-ol + NAD+ => campest-4-en-3-one + NADH + H+ (EC 1.1.1.357; RXN-710)
   no enzyme is linked to this step in the database
3. H+ + campest-4-en-3-one + dioxygen + NADPH => (22α)-hydroxy-campest-4-en-3-one + H2O + NADP+ (EC 1.14.13; RXN-4231)
   enzyme: campest-4-en-3-one hydroxylase, encoded by Ah5G19890, Ah6G15640
4. H+ + campesterol + dioxygen + NADPH => (22α)-hydroxy-campesterol + H2O + NADP+ (EC 1.14.13; RXN-4225)
   enzyme: campesterol,NADPH:oxygen oxidoreductase, encoded by Ah5G19890, Ah6G15640
5. (22α)-hydroxy-campesterol + an oxidized electron carrier => (22α)-hydroxy-campest-4-en-3-one + a reduced two electron carrier (EC 1.1.99; RXN-4226)
   no enzyme is linked to this step in the database
6. H+ + (22α)-hydroxy-campest-4-en-3-one + NADPH => (22S,24R)-22-hydroxy-5α-ergostan-3-one + NADP+ (EC 1.3.1; RXN-4229)
   no enzyme is linked to this step in the database
   follows step 3
7. H+ + campest-4-en-3-one + NADPH => (5α)-campestan-3-one + NADP+ (EC 1.3.1; RXN-711)
   no enzyme is linked to this step in the database
   follows step 2
8. H+ + (5α)-campestan-3-one + dioxygen + NADPH => (22S,24R)-22-hydroxy-5α-ergostan-3-one + H2O + NADP+ (EC 1.14.13; RXN-4230)
   no enzyme is linked to this step in the database
9. (22S,24R)-22-hydroxy-5α-ergostan-3-one + a reduced two electron carrier => 6-deoxocathasterone + an oxidized electron carrier (EC 1.1; RXN-4228)
   no enzyme is linked to this step in the database
   follows step 6
10. (5α)-campestan-3-one + a reduced two electron carrier => campestanol + an oxidized electron carrier (EC 1.1; RXN-712)
   no enzyme is linked to this step in the database
   follows step 7
11. H+ + campestanol + dioxygen + NADPH => 6-deoxocathasterone + H2O + NADP+ (EC 1.14.13; RXN-773)
   enzyme: campestanol hydroxylase, encoded by Ah5G19890, Ah6G15640
12. 6-deoxocathasterone + dioxygen + a reduced two electron carrier => 6-deoxoteasterone + H2O + an oxidized electron carrier (EC 1.14.99; RXN-774)
   enzyme: 6-deoxocathasterone hydroxylase, encoded by Ah6G05720
   follows step 9
13. 6-deoxoteasterone + an oxidized electron carrier => 3-dehydro-6-deoxoteasterone + a reduced two electron carrier (EC 1.1; RXN-775)
   no enzyme is linked to this step in the database
14. (22S,24R)-22-hydroxy-5α-ergostan-3-one + dioxygen + NADPH + H+ => 3-dehydro-6-deoxoteasterone + NADP+ + H2O (EC 1.14.13.112; RXN-11101)
   enzyme: (22S)-22-hydroxy-5alpha-campestan-3-one C-23 hydroxylase, encoded by Ah7G02130, Ah3G16000
   follows step 6
15. H+ + (22α)-hydroxy-campest-4-en-3-one + NADPH + dioxygen => (22R,23R)-22,23-dihydroxy-campest-4-en-3-one + NADP+ + H2O (EC 1.14.13; RXN-11530)
   enzyme: (22S)-22-hydroxy-campest-4-en-3-one C-23 hydroxylase, encoded by Ah7G02130, Ah3G16000
   follows step 5
16. H+ + (22α)-hydroxy-campesterol + NADPH + dioxygen => (22R,23R)-22,23-dihydroxycampesterol + NADP+ + H2O (EC 1.14.13; RXN-11529)
   enzyme: (22S)-22-hydroxy-campesterol C-23 hydroxylase, encoded by Ah7G02130, Ah3G16000
   follows step 4
17. (22R,23R)-22,23-dihydroxycampesterol + an oxidized electron carrier => (22R,23R)-22,23-dihydroxy-campest-4-en-3-one + a reduced two electron carrier (EC 1.1.99; RXN-11533)
   no enzyme is linked to this step in the database
18. (22R,23R)-22,23-dihydroxy-campest-4-en-3-one + a reduced two electron carrier => 3-dehydro-6-deoxoteasterone + an oxidized electron carrier (EC 1.1; RXN-11534)
   no enzyme is linked to this step in the database
   follows step 15
19. 3-dehydro-6-deoxoteasterone + a reduced two electron carrier => 6-deoxotyphasterol + an oxidized electron carrier (EC 1.1; RXN-776)
   no enzyme is linked to this step in the database
   follows step 14, 13
20. a reduced two electron carrier + (22S,24R)-22-hydroxy-5α-ergostan-3-one => 3-epi-6-deoxocathasterone + an oxidized electron carrier (EC 1.1.99; RXN-11532)
   no enzyme is linked to this step in the database
   follows step 6
21. H+ + 3-epi-6-deoxocathasterone + NADPH + dioxygen => 6-deoxotyphasterol + NADP+ + H2O (EC 1.14.13; RXN-11531)
   enzyme: 3-epi-6-deoxocathasterone C-23 hydroxylase, encoded by Ah7G02130, Ah3G16000

Genes (5): Ah5G19890, Ah6G15640, Ah6G05720, Ah7G02130, Ah3G16000
